A KEGG organism pathway
Organism: Parageobacillus sp. KH3-4 (Prokaryotes > Bacteria > Bacilli > Parageobacillus)
Genes are placed on KEGG's reference pathway by orthology. The organism may not use every step.

Reaction sequence 1 (genes listed for only part of it):
Step 1: D-Glucose 1-phosphate => UDP-glucose. UTP + D-Glucose 1-phosphate <=> Diphosphate + UDP-glucose (R00289, EC 2.7.7.9). Catalysed by UTP--glucose-1-phosphate uridylyltransferase: gtaB (PspKH34_36360).
Step 2: UDP-glucose => Amylose. Reaction R00292. No gene is listed for this step.
Step 3: From the substrate of step 1: D-Glucose 1-phosphate => ADP-glucose. ATP + D-Glucose 1-phosphate <=> Diphosphate + ADP-glucose (R00948, EC 2.7.7.27). Catalysed by glucose-1-phosphate adenylyltransferase: glgC (PspKH34_06180), glgD (PspKH34_06190).
Step 4: ADP-glucose => Amylose. ADP-glucose + Amylose <=> ADP + Amylose (R02421, EC 2.4.1.21). Catalysed by starch synthase: glgA (PspKH34_06200).
Step 5: Amylose <=> Starch (R02110, EC 2.4.1.18). Catalysed by 1,4-alpha-glucan branching enzyme: glgB (PspKH34_06170).

Reaction sequence 2:
Step 1: Starch => D-Glucose 1-phosphate. Starch + Orthophosphate <=> Amylose + D-Glucose 1-phosphate (R02111, EC 2.4.1.1). Catalysed by glycogen phosphorylase: PspKH34_06210; pullulanase: amyX (PspKH34_06750).
Step 2: D-Glucose 1-phosphate <=> D-Glucose 6-phosphate (R08639, EC 5.4.2.2). Catalysed by phosphoglucomutase: pgcA (PspKH34_31790); phosphomannomutase / phosphoglucomutase: PspKH34_19220.

Further reactions:
D-Glucose => D-Glucose 6-phosphate. ATP + D-Glucose <=> ADP + D-Glucose 6-phosphate (R00299, EC 2.7.1.2). Catalysed by glucokinase: PspKH34_10840.
D-Glucose 6-phosphate <=> D-Fructose 6-phosphate (R00771, EC 5.3.1.9). Catalysed by glucose-6-phosphate isomerase: pgi_1 (PspKH34_05430), pgi_2 (PspKH34_30220); glucose/mannose-6-phosphate isomerase: PspKH34_18160.
alpha,alpha'-Trehalose 6-phosphate => D-Glucose + D-Glucose 6-phosphate. H2O + alpha,alpha'-Trehalose 6-phosphate <=> D-Glucose + D-Glucose 6-phosphate (R00837, EC 3.2.1.122, 3.2.1.93). Catalysed by trehalose-6-phosphate hydrolase: treA (PspKH34_18720); maltose-6'-phosphate glucosidase: malH (PspKH34_34780).
alpha,alpha-Trehalose => alpha,alpha'-Trehalose 6-phosphate. alpha,alpha-Trehalose + Protein N(pi)-phospho-L-histidine <=> alpha,alpha'-Trehalose 6-phosphate + Protein histidine (R02780, EC 2.7.1.201). Catalysed by sugar PTS system EIIA component: crr (PspKH34_34750), PspKH34_37420; trehalose PTS system EIIBC or EIIBCA component: treP (PspKH34_18730).
Cellobiose => 6-Phospho-beta-D-glucosyl-(1,4)-D-glucose. Protein N(pi)-phospho-L-histidine + Cellobiose <=> Protein histidine + 6-Phospho-beta-D-glucosyl-(1,4)-D-glucose (R11172, EC 2.7.1.205). Catalysed by cellobiose PTS system EIIA component: gmuA (PspKH34_20720); cellobiose PTS system EIIB component: gmuB (PspKH34_20730); cellobiose PTS system EIIC component: gmuC (PspKH34_20710).
6-Phospho-beta-D-glucosyl-(1,4)-D-glucose => D-Glucose 6-phosphate + D-Glucose. 6-Phospho-beta-D-glucosyl-(1,4)-D-glucose + H2O <=> D-Glucose + D-Glucose 6-phosphate (R00839, EC 3.2.1.86). Catalysed by 6-phospho-beta-glucosidase: bgla (PspKH34_19530), gmuD (PspKH34_20700).
Starch <=> Dextrin + Maltose (R02112, EC 3.2.1.133). Catalysed by cyclomaltodextrinase / maltogenic alpha-amylase / neopullulanase: nplT (PspKH34_30310).
Maltose => D-Glucose. Maltose + H2O <=> 2 D-Glucose (R00028, EC 3.2.1.20). Catalysed by alpha-glucosidase: PspKH34_31260.
Maltose => Maltose 6'-phosphate. Protein N(pi)-phospho-L-histidine + Maltose <=> Protein histidine + Maltose 6'-phosphate (R04111, EC 2.7.1.208). Catalysed by alpha-glucoside PTS system EIICB component: malP (PspKH34_34790); sugar PTS system EIIA component: crr, PspKH34_37420.
Maltose 6'-phosphate => D-Glucose + D-Glucose 6-phosphate. H2O + Maltose 6'-phosphate <=> D-Glucose + D-Glucose 6-phosphate (R00838, EC 3.2.1.122). Catalysed by maltose-6'-phosphate glucosidase: malH.
Dextrin => D-Glucose. Dextrin + H2O <=> D-Glucose + Dextrin (R01791, EC 3.2.1.10). Catalysed by oligo-1,6-glucosidase: PspKH34_28560, PspKH34_31810.
Starch <=> Cyclomaltodextrin (R11260, EC 2.4.1.19). Catalysed by cyclomaltodextrin glucanotransferase: amyA (PspKH34_09500).
Cyclomaltodextrin => Maltodextrin. Cyclomaltodextrin + H2O <=> Maltodextrin (R03122, EC 3.2.1.54). Catalysed by cyclomaltodextrinase / maltogenic alpha-amylase / neopullulanase: nplT.
Maltodextrin => Maltose. Maltodextrin + H2O <=> Maltose (R11262, EC 3.2.1.133). Catalysed by cyclomaltodextrinase / maltogenic alpha-amylase / neopullulanase: nplT.
Sucrose => D-Glucose + D-Fructose. Sucrose + H2O <=> D-Fructose + D-Glucose (R00801, EC 3.2.1.10, 3.2.1.20). Catalysed by oligo-1,6-glucosidase: PspKH34_28560, PspKH34_31810; alpha-glucosidase: PspKH34_31260.
D-Fructose => D-Fructose 6-phosphate. ATP + D-Fructose <=> ADP + D-Fructose 6-phosphate (R00760, EC 2.7.1.4). Catalysed by fructokinase: PspKH34_02500.
Sucrose => Sucrose 6-phosphate. Sucrose + Protein N(pi)-phospho-L-histidine <=> Sucrose 6-phosphate + Protein histidine (R00811, EC 2.7.1.211). Catalysed by sucrose PTS system EIIBCA or EIIBC component: scrA (PspKH34_22360).
Isomaltose => D-Glucose. Isomaltose + H2O <=> alpha-D-Glucose + D-Glucose (R01718, EC 3.2.1.10). Catalysed by oligo-1,6-glucosidase: PspKH34_28560, PspKH34_31810.

This pathway is Starch and sucrose metabolism - Parageobacillus sp. KH3-4.
KEGG pathway parg00500
Class: Metabolism > Carbohydrate metabolism

Modules complete in this genome:
Glycogen biosynthesis, glucose-1P => glycogen/starch (M00854)
